# BRD7
Organism: Homo sapiens
Evidence: text mining, prediction, high-throughput screens or automatic expansion of pathway diagrams; not curated as such by hand
Identifier: Q9NPI1
Protein name: Bromodomain-containing protein 7

Text-mined or predicted regulation:
1. AR (Androgen receptor) induces transcription of BRD7 [ExTRI, GEREDB; PMID 19909775]
2. Transcription factors without a cited paper, each regulates transcription of BRD7: CEBPA, E2F4, EGR1, FOS, GATA2, GATA3, HNF4A, STAT1, TFAP2C, ZNF263 [PAZAR, DoRothEA confidence D]; CTCF [ARACNe-GTEx, PAZAR, DoRothEA confidence D]; ETS1 [JASPAR, PAZAR, DoRothEA confidence C]